One subsystem of EMBL GEMs Chromobacterium violaceum ATCC 12472, a genome-scale metabolic model of Chromobacterium violaceum ATCC 12472: 3 reactions and 3 genes.
The model file names no subsystems; reactions are grouped by the subsystem or pathway that their identifiers have in BiGG, VMH, KEGG or MetaCyc, so a group may be only a fragment of its pathway.

1. HPA permease
   H+ [periplasm] + 3 Hydroxyphenylacetic acid [periplasm] => H+ [cytosol] + 3 Hydroxyphenylacetic acid [cytosol]
   Genes: CV_RS02720 [WP_011134110_1] or CV_RS22725 [WP_011134774_1]

2. HPA monooxygenase, EC 1.14.14.9
   H+ + NADH + O2 + 3 Hydroxyphenylacetic acid => H2O + NAD+ + 3-4-Dihydroxyphenylacetate  (cytosol)

3. Phenylacetic acid transport via outer membrane porin
   Phenylacetic acid [extracellular space] <=> Phenylacetic acid [periplasm]
   Genes: CV_RS17360 [WP_011137069_1]

Genes: CV_RS02720, CV_RS22725, CV_RS17360

Subsystem: Aromatic Acid Breakdown